Tetrahydrofolate biosynthesis in Holdemanella porci

Class: Cofactor biosynthesis. Proteins placed by automatic annotation (unreviewed entries).

Sub-pathway: 5,6,7,8-tetrahydrofolate from 7,8-dihydrofolate
Step 1 of 1: dihydrofolate reductase (EC 1.5.1.3). Genes: FYJ55_07030 (A0A6N7V2N3)
  (6S)-5,6,7,8-tetrahydrofolate + NADP(+) = 7,8-dihydrofolate + NADPH + H(+) [RHEA:15009]
